AMP biosynthesis via de novo pathway in Micrococcus endophyticus

Class: Purine metabolism. Proteins placed by automatic annotation (unreviewed entries).

Sub-pathway: AMP from IMP
Step 1 of 2: adenylosuccinate synthase (EC 6.3.4.4). Genes: purA (HDA33_001755, A0A7W9JKM1)
  IMP + L-aspartate + GTP = N(6)-(1,2-dicarboxyethyl)-AMP + GDP + phosphate + 2 H(+) [RHEA:15753]
